Organism: Paraconexibacter antarcticus 02-257, genome GCF_024220175.1 (Actinomycetota); 12 of 21 orthologous groups of one pathway present.

- SUI1, Translation initiation factor 1 (eIF-1/SUI1) (COG0023): NBH00_RS13130 (WP_254569043.1, 109 aa)
- TufA, Translation elongation factor EF-Tu, a GTPase (COG0050): NBH00_RS04830 (WP_254572221.1, 394 aa)
- Pth, Peptidyl-tRNA hydrolase (COG0193; EC 3.1.1.29): NBH00_RS19030 (WP_254570156.1, 197 aa)
- PrfA, Protein chain release factor RF1 (COG0216): NBH00_RS06310 (WP_254572504.1, 351 aa)
- Efp, Translation elongation factor P (EF-P)/translation initiation factor 5A (eIF-5A) (COG0231): NBH00_RS14470 (WP_254569301.1, 186 aa)
- Tsf, Translation elongation factor EF-Ts (COG0264): NBH00_RS16165 (WP_254569626.1, 200 aa)
- InfC, Translation initiation factor IF-3 (COG0290): NBH00_RS13060 (WP_254569029.1, 267 aa)
- InfA, Translation initiation factor IF-1 (COG0361): NBH00_RS24820 (WP_254571248.1, 72 aa)
- FusA, Translation elongation factor EF-G, a GTPase (COG0480): NBH00_RS05580 (WP_254572360.1, 676 aa), NBH00_RS13620 (WP_254569138.1, 698 aa)
- InfB, Translation initiation factor IF-2, a GTPase (COG0532): NBH00_RS15465 (WP_254569490.1, 969 aa)
- PrfB, Protein chain release factor PrfB (COG1186): NBH00_RS06500 (WP_302182706.1, 383 aa), NBH00_RS09345 (WP_254573067.1, 137 aa)
- PrfC, Peptide chain release factor RF-3 (COG4108): NBH00_RS10050 (WP_254573203.1, 543 aa)
Not found in this genome: SUI2 (COG1093), GCD2 (COG1184), eRF1 (COG1503), GCD7 (COG1601), TIF6 (COG1976), EFB1 (COG2092), SelB (COG3276), TEF1 (COG5256), GCD11 (COG5257)

Pathway or system: Translation factors.
